Organism: Achromobacter dolens. Proteins placed by automatic annotation (unreviewed entries).

Sub-pathway: prephenate from chorismate
Step 1 of 1: chorismate mutase (EC 5.4.99.5); prephenate dehydratase (EC 4.2.1.51). Genes: pheA_2 (LMG26841_03293, A0A6S7D437)
  chorismate = prephenate [RHEA:13897]
  prephenate + H(+) = 3-phenylpyruvate + CO2 + H2O [RHEA:21648]

Pathway: prephenate biosynthesis (metabolic intermediate biosynthesis) in Achromobacter dolens.
